Gmppa
Organism: Rattus norvegicus (translated from human by orthology)
Evidence: text mining, prediction, high-throughput screens or automatic expansion of pathway diagrams; not curated as such by hand
Identifier: A0A8I5ZKL2

Text-mined or predicted regulation:
1. Transcription factors without a cited paper, each regulates transcription of Gmppa: A0A8I5ZMQ8, Ets1, Gata3, Hnf4a [PAZAR, DoRothEA confidence D]; A6JMJ5 [ENCODE-proximal]